L-isoleucine biosynthesis in Ramlibacter henchirensis

Class: Amino-acid biosynthesis. Proteins placed by automatic annotation (unreviewed entries).

Sub-pathway: 2-oxobutanoate from L-threonine
Step 1 of 1: threonine ammonia-lyase (EC 4.3.1.19). Genes: ilvA (EZ313_08035, A0A4Z0C913)
  L-threonine = 2-oxobutanoate + NH4(+) [RHEA:22108]

Sub-pathway: L-isoleucine from 2-oxobutanoate
Step 1 of 4: acetolactate synthase (EC 2.2.1.6). Genes: EZ313_22280 (A0A4Z0BIY7), ilvN (EZ313_22275, A0A4Z0BKJ3)
  2 pyruvate + H(+) = (2S)-2-acetolactate + CO2 [RHEA:25249]
Step 2 of 4: ketol-acid reductoisomerase (NADP(+)) (EC 1.1.1.86); ketol-acid reductoisomerase [NAD(P)(+)] (EC 1.1.1.383). Genes: ilvC (EZ313_22270, A0A4Z0BKG6)
  (2R)-2,3-dihydroxy-3-methylbutanoate + NADP(+) = (2S)-2-acetolactate + NADPH + H(+) [RHEA:22068]
  (2R,3R)-2,3-dihydroxy-3-methylpentanoate + NADP(+) = (S)-2-ethyl-2-hydroxy-3-oxobutanoate + NADPH + H(+) [RHEA:13493]
Step 3 of 4: dihydroxy-acid dehydratase (EC 4.2.1.9). Genes: ilvD (EZ313_06665, A0A4Z0C464)
  (2R,3R)-2,3-dihydroxy-3-methylpentanoate = (S)-3-methyl-2-oxopentanoate + H2O [RHEA:27694]
  (2R)-2,3-dihydroxy-3-methylbutanoate = 3-methyl-2-oxobutanoate + H2O [RHEA:24809]
Step 4 of 4: branched-chain-amino-acid transaminase (EC 2.6.1.42). Genes: ilvE (EZ313_08700, A0A4Z0C4W7)
  L-leucine + 2-oxoglutarate = 4-methyl-2-oxopentanoate + L-glutamate [RHEA:18321]
  L-valine + 2-oxoglutarate = 3-methyl-2-oxobutanoate + L-glutamate [RHEA:24813]
  L-isoleucine + 2-oxoglutarate = (S)-3-methyl-2-oxopentanoate + L-glutamate [RHEA:24801]
